Organism: Davidia involucrata
Source: MapMan bin assignment (PLAZA 5.0)

Genes assigned to this bin (5):
Dinv17058, Dinv29916, Dinv43002, Dinv43095, Dinv44630

MapMan bin: RNA biosynthesis > DNA-dependent RNA polymerase (Pol) complexes > Pol I-V shared regulatory components > subunit 7
Identifier: 15.1.6.5
Parent bin: RNA biosynthesis > DNA-dependent RNA polymerase (Pol) complexes > Pol I-V shared regulatory components
